L-valine degradation in Altererythrobacter epoxidivorans

Class: Amino-acid degradation. Proteins placed by automatic annotation (unreviewed entries).

Member: 3-hydroxyisobutyrate dehydrogenase (EC 1.1.1.31). Genes: AMC99_00152 (A0A0M4MEJ8)
  3-hydroxy-2-methylpropanoate + NAD(+) = 2-methyl-3-oxopropanoate + NADH + H(+) [RHEA:17681]
